5-phospho-alpha-D-ribose 1-diphosphate biosynthesis in Gordonia asplenii

Class: Metabolic intermediate biosynthesis. Proteins placed by automatic annotation (unreviewed entries).

Sub-pathway: 5-phospho-alpha-D-ribose 1-diphosphate from D-ribose 5-phosphate (route I)
Step 1 of 1: ribose-phosphate diphosphokinase (EC 2.7.6.1). Genes: prs (HH308_05550, A0A848KRH4)
  D-ribose 5-phosphate + ATP = 5-phospho-alpha-D-ribose 1-diphosphate + AMP + H(+) [RHEA:15609]
